A KEGG organism pathway
Organism: Massilia violaceinigra (Prokaryotes > Bacteria > Betaproteobacteria > Massilia)
Derived from the reference map by orthology, which does not show that the pathway is active here.
Only part of this genome's gene assignments is listed here.

Genes:
* xth (CR152_06760): exodeoxyribonuclease III [K01142; EC 3.1.11.2]
* xth (CR152_20815): exodeoxyribonuclease III [K01142; EC 3.1.11.2]
* xth (CR152_31080): exodeoxyribonuclease III [K01142; EC 3.1.11.2]
* CR152_05485: DNA-3-methyladenine glycosylase I [K01246; EC 3.2.2.20]
* CR152_14340: DNA repair protein [K01247; EC 3.2.2.21]
* CR152_27020: DNA-3-methyladenine glycosylase [K01247; EC 3.2.2.21]
* ligA (CR152_21090): DNA ligase (NAD(+)) LigA [K01972; EC 6.5.1.2]
* CR152_07510: DNA polymerase I [K02335; EC 2.7.7.7]
* mutY (CR152_04600): A/G-specific adenine glycosylase [K03575; EC 3.2.2.31]
* CR152_17395: uracil-DNA glycosylase [K03648; EC 3.2.2.27]
* CR152_11845: 3-methyladenine DNA glycosylase [K03652; EC 3.2.2.21]
* CR152_05635: endonuclease [K05522; EC 3.2.2.-, 4.2.99.18]
* recJ (CR152_25090): single-stranded-DNA-specific exonuclease RecJ [K07462; EC 3.1.-.-]
* CR152_04610: bifunctional DNA-formamidopyrimidine glycosylase/DNA-(apurinic or apyrimidinic site) lyase [K10563; EC 3.2.2.23, 4.2.99.18]
* nth (CR152_08620): endonuclease III [K10773; EC 3.2.2.-, 4.2.99.18]
* CR152_28230: uracil-DNA glycosylase [K21929; EC 3.2.2.27]

Name of this pathway: Base excision repair - Massilia violaceinigra
KEGG pathway mass03410
Class: Genetic Information Processing > Replication and repair

Base excision repair (BER) is the predominant DNA damage repair pathway for the processing of small base lesions, derived from oxidation and alkylation damages. BER is normally defined as DNA repair initiated by lesion-specific DNA glycosylases and completed by either of the two sub-pathways: short-patch BER where only one nucleotide is replaced and long-patch BER where 2-13 nucleotides are replaced. Each sub-pathway of BER relies on the formation of protein complexes that assemble at the site of the DNA lesion and facilitate repair in a coordinated fashion. This process of complex formation appears to provide an increase in specificity and efficiency to the BER pathway, thereby facilitating the maintenance of genome integrity by preventing the accumulation of highly toxic repair intermediates.
